CTP biosynthesis via de novo pathway in Helopsaltes ochotensis

Class: Pyrimidine metabolism. Proteins placed by automatic annotation (unreviewed entries).

Sub-pathway: CTP from UDP
Step 2 of 2: CTP synthase (glutamine hydrolyzing) (EC 6.3.4.2). Genes: Ctps2 (LOCOCH_R02732, A0A7L1S2A4), Ctps1 (LOCOCH_R05761, A0A7L1S426)
  UTP + L-glutamine + ATP + H2O = CTP + L-glutamate + ADP + phosphate + 2 H(+) [RHEA:26426]
